# Protein homeostasis > ubiquitin-proteasome system > ubiquitin-fold protein deconjugation > RUB deconjugation > deneddylase activities > hydrolase (UCH1/2)

Organism: Eragrostis curvula
Source: MapMan bin assignment (PLAZA 5.0)

Genes assigned to this bin (4):
EJB05_10747, EJB05_19168, EJB05_47600, EJB05_01689

Identifier: 19.2.3.3.2.1
Parent bin: Protein homeostasis > ubiquitin-proteasome system > ubiquitin-fold protein deconjugation > RUB deconjugation > deneddylase activities
